Ubiquinone biosynthesis in Megaselia scalaris

Class: Cofactor biosynthesis. Proteins placed by automatic annotation (unreviewed entries).

Member: 4-hydroxy-3-methoxy-5-polyprenylbenzoate decarboxylase (EC 4.1.1.130). Genes: MESCA012633 (T1H795)
  a 4-hydroxy-3-methoxy-5-(all-trans-polyprenyl)benzoate + H(+) = a 2-methoxy-6-(all-trans-polyprenyl)phenol + CO2 [RHEA:81179]
